AMP biosynthesis via de novo pathway in Achromobacter insuavis

Class: Purine metabolism. Proteins placed by automatic annotation (unreviewed entries).

Sub-pathway: AMP from IMP
Step 1 of 2: adenylosuccinate synthase (EC 6.3.4.4). Genes: purA (LMG26845_00522, A0A6J4ZKF9)
  IMP + L-aspartate + GTP = N(6)-(1,2-dicarboxyethyl)-AMP + GDP + phosphate + 2 H(+) [RHEA:15753]
Step 2 of 2: adenylosuccinate lyase (EC 4.3.2.2). Genes: purB_1 (LMG26845_03826, A0A6J5AN59)
  (2S)-2-[5-amino-1-(5-phospho-beta-D-ribosyl)imidazole-4-carboxamido]succinate = 5-amino-1-(5-phospho-beta-D-ribosyl)imidazole-4-carboxamide + fumarate [RHEA:23920]
  N(6)-(1,2-dicarboxyethyl)-AMP = fumarate + AMP [RHEA:16853]

Not placed at a step:
Other members. Genes: purB_2 (LMG26845_05910, A0A6J5BRW2)
